Polymyxin Resistance (PW686196)

Organism: Tatumella ptyseos ATCC 33301
Category: Metabolic
Propagated by homology from PW002052

Reactions among these elements
1. 4-deoxy-4-formamido-α-L-arabinopyranosyl ditrans,octacis-undecaprenyl phosphate + Water => 4-Amino-4-deoxy-α-L-arabinopyranosyl di-trans,octa-cis-undecaprenyl phosphate + Formic acid

Proteins
Methionyl-tRNA formyltransferase; Transporter

Genes in the diagram
fmt, wecE, GTPT_3216, GTPT_2640

Compounds and other labels in the diagram
(KDO)2-lipid A; 10-Formyltetrahydrofolate; 4-Amino-4-deoxy-α-L-arabinopyranosyl di-trans,octa-cis-undecaprenyl phosphate; 4-deoxy-4-formamido-α-L-arabinopyranosyl ditrans,octacis-undecaprenyl phosphate; Carbon dioxide; di-trans,octa-cis-undecaprenyl diphosphate; di-trans,octa-cis-undecaprenyl phosphate; Formic acid; Hydrogen Ion; L-Ara4N-modified KDO2-Lipid A; L-Glutamic acid; NAD; NADH; Oxoglutaric acid; Tetrahydrofolate; UDP-4-amino-4-deoxy-β-L-arabinopyranose; UDP-4-deoxy-4-formamido-β-L-arabinopyranose; UDP-β-L-Threo-pentapyranos-4-ulose; Uridine diphosphate glucuronic acid; Water

Summary
UDP-glucuronic acid compound undergoes a NAD dependent reaction through a bifunctional polymyxin resistance protein to produce UDP-Beta-L-threo-pentapyranos-4-ulose. This compound then reacts with L-glutamic acid through a UDP-4-amino-4-deoxy-L-arabinose--oxoglutarate aminotransferase to produce an oxoglutaric acid and UDP-4-amino-4-deoxy-beta-L-arabinopyranose The latter compound interacts with a N10-formyl-tetrahydrofolate through a bifunctional polymyxin resistance protein ArnA, resulting in a tetrahydrofolate, a hydrogen ion and a UDP-4-deoxy-4-formamido-beta-L-arabinopyranose, which in turn reacts with a product of the methylerythritol phosphate and polysoprenoid biosynthesis pathway, di-trans,octa-cis-undecaprenyl phosphate to produce a 4-deoxy-4-formamido-alpha-L-arabinopyranosyl ditrans, octacis-undecaprenyl phosphate. The compound 4-deoxy-4-formamido-alpha-L-arabinopyranosyl ditrans, octacis-undecaprenyl phosphate hypothetically reacts with water and results in the release of a formic acid and 4-amino-4-deoxy-α-L-arabinopyranosyl ditrans,octacis-undecaprenyl phosphate which in turn reacts with a KDO2-lipid A through a 4-amino-4-deoxy-L-arabinose transferase resulting in the release of a di-trans,octa-cis-undecaprenyl phosphate and a L-Ara4N-modified KDO2-Lipid A